Organism: Salvia bowleyana
Source: MapMan bin assignment (PLAZA 5.0)

Genes assigned to this bin (2):
- SalBow5G4376
- SalBow5G4485

MapMan bin: External stimuli response > toxic compounds > arsenic > arsenate reductase (ACR2)
Identifier: 26.7.2.1
Parent bin: External stimuli response > toxic compounds > arsenic
